A KEGG organism pathway
Organism: Bactrocera dorsalis (oriental fruit fly) (Eukaryotes > Animals > Insects > Diptera)
Derived from the reference map by orthology, which does not show that the pathway is active here.

## Interactions and regulation (reference wiring, genes placed by orthology)
  Key: -> activation, -| inhibition, => induced expression, =| repressed expression, --- binding, -+- dissociation, ..> indirect effect, -/- lost interaction, ... state change.
  105223030 [RAPTOR] --- Tor
  Tor --- Lst8
  the complex of 105223030 [RAPTOR] + Tor + Lst8 -| the complex of Atg1 + 105232559 [ATG13] + Atg101 (phosphorylation)
  the complex of 105223030 [RAPTOR] + Tor + Lst8 -> Tap42
  Tap42 -> mts
  mts -| the complex of Atg1 + 105232559 [ATG13] + Atg101 (dephosphorylation)
  Atg1 -> 105232559 [ATG13]
  105232559 [ATG13] --- Atg101
  Pi3K59F -> 1-Phosphatidyl-D-myo-inositol (phosphorylation)
  Atg10 -> Atg12
  Atg5 --- Atg12
  Atg16 --- the complex of Atg12 + Atg5
  the complex of Atg16 + Atg12 + Atg5 -> Atg8a (indirect effect)
  the complex of Atg16 + Atg12 + Atg5 -> Atg3
  Atg3 -> Atg8a
  Atg4b/Atg4a -> Atg8a
  Atg4b/Atg4a -| the complex of Atg8a + Phosphatidylethanolamine
  Atg7 -> Atg12; Atg8a

## Genes
  105223030: regulatory-associated protein of mTOR isoform X1 [K07204]
  Tor (105222371): target of rapamycin [K07203; EC 2.7.11.1]
  Lst8 (105225528): protein LST8 homolog [K08266]
  Atg1 (105227413): serine/threonine-protein kinase unc-51 isoform X1 [K08269; EC 2.7.11.1]
  105232559: autophagy-related protein 13 homolog [K08331]
  Atg101 (105225893): autophagy-related protein 101 [K19730]
  Tap42 (105223734): immunoglobulin-binding protein 1 [K17606]
  mts (105229280): serine/threonine-protein phosphatase PP2A [K04382; EC 3.1.3.16]
  Atg9 (105233114): autophagy-related protein 9A isoform X1 [K17907]
  105223989: autophagy-related protein 2 homolog B [K17906]
  105233378: WD repeat domain phosphoinositide-interacting protein 2 isoform X1 [K17908]
  Atg18a (105228007): WD repeat domain phosphoinositide-interacting protein 2 isoform X1 [K17908]
  Atg6 (105227609): beclin-1-like protein [K08334]
  Pi3K59F (105227287): phosphatidylinositol 3-kinase catalytic subunit type 3 [K00914; EC 2.7.1.137]
  Vps15 (105224502): phosphoinositide 3-kinase regulatory subunit 4 isoform X1 [K08333; EC 2.7.11.1]
  Atg12 (105227130): autophagy protein 12-like [K08336]
  Atg5 (105226856): autophagy protein 5 [K08339]
  Atg16 (105229917): autophagy-related protein 16-1 isoform X1 [K17890]
  Atg7 (105228940): ubiquitin-like modifier-activating enzyme ATG7 [K08337]
  Atg10 (105229129): ubiquitin-like-conjugating enzyme ATG10 [K17888]
  Atg3 (105227878): ubiquitin-like-conjugating enzyme ATG3 [K08343]
  Atg8a (105232160): gamma-aminobutyric acid receptor-associated protein [K08341]
  Atg4b (105225805): cysteine protease ATG4D isoform X1 [K08342; EC 3.4.22.-]
  Atg4a (105228783): cysteine protease ATG4B isoform X1 [K08342; EC 3.4.22.-]

The pathway described above: Autophagy - other - Bactrocera dorsalis (oriental fruit fly)
KEGG pathway bdr04136
Class: Cellular Processes > Transport and catabolism
